Organism: Flagellimonas zhangzhouensis. Proteins placed by automatic annotation (unreviewed entries).

Sub-pathway: 2-oxobutanoate from L-threonine
Step 1 of 1: threonine ammonia-lyase (EC 4.3.1.19). Genes: ilvA (SAMN04487892_1001, A0A1H2SA83)
  L-threonine = 2-oxobutanoate + NH4(+) [RHEA:22108]

Sub-pathway: L-isoleucine from 2-oxobutanoate
Step 1 of 4: acetolactate synthase (EC 2.2.1.6). Genes: SAMN04487892_0997 (A0A1H2SA02), SAMN04487892_0999 (A0A1H2SA49)
  2 pyruvate + H(+) = (2S)-2-acetolactate + CO2 [RHEA:25249]
Step 3 of 4: dihydroxy-acid dehydratase (EC 4.2.1.9). Genes: ilvD (SAMN04487892_0996, A0A1H2SBK6)
  (2R)-2,3-dihydroxy-3-methylbutanoate = 3-methyl-2-oxobutanoate + H2O [RHEA:24809]
  (2R,3R)-2,3-dihydroxy-3-methylpentanoate = (S)-3-methyl-2-oxopentanoate + H2O [RHEA:27694]
Step 4 of 4: branched-chain-amino-acid transaminase (EC 2.6.1.42). Genes: SAMN04487892_0349 (A0A1H2QUP8)
  L-leucine + 2-oxoglutarate = 4-methyl-2-oxopentanoate + L-glutamate [RHEA:18321]
  L-isoleucine + 2-oxoglutarate = (S)-3-methyl-2-oxopentanoate + L-glutamate [RHEA:24801]
  L-valine + 2-oxoglutarate = 3-methyl-2-oxobutanoate + L-glutamate [RHEA:24813]

Not placed at a step:
Other members. Genes: SAMN04487892_1000 (A0A1H2S9T0)

Pathway: L-isoleucine biosynthesis (amino-acid biosynthesis) in Flagellimonas zhangzhouensis.
